Organism: Salinicola tamaricis F01, genome GCF_003006155.1 (Gammaproteobacteria); 2 of 5 orthologous groups of one pathway present.

- DeoD, Purine-nucleoside phosphorylase (COG0813; EC 2.4.2.1): CN538_RS02450 (WP_106418452.1, 243 aa)
- Apt, Adenine/guanine phosphoribosyltransferases (COG0503; EC 2.4.2.7): CN538_RS15950 (WP_106420074.1, 182 aa), CN538_RS15955 (WP_106420075.1, 162 aa)
Not found in this genome: XapA (COG0005), HptA (COG0634), Hpt1 (COG2236)

Pathway or system: Purine salvage.
